Pathway: Thiamine metabolism - Nyctereutes procyonoides (raccoon dog)
KEGG pathway npo00730
Organism: Nyctereutes procyonoides (raccoon dog) (Eukaryotes > Animals > Mammals > Carnivora)
Genes are placed on KEGG's reference pathway by orthology. The organism may not use every step.
Class: Metabolism > Metabolism of cofactors and vitamins

Reactions
* Thiamin monophosphate => Thiamine. Thiamin monophosphate + H2O <=> Thiamine + Orthophosphate (R02135, EC 3.1.3.1, 3.1.3.2). Catalysed by alkaline phosphatase: ALPL (129514245), 129523182; low molecular weight phosphotyrosine protein phosphatase: ACP1 (129511031).
* Thiamine => Thiamin diphosphate. ATP + Thiamine <=> AMP + Thiamin diphosphate (R00619, EC 2.7.6.2). Catalysed by thiamine pyrophosphokinase: TPK1 (129516051).
* Thiamin diphosphate => Thiamin monophosphate. Thiamin diphosphate + H2O <=> Thiamin monophosphate + Orthophosphate (R00615, EC 3.6.1.15). Catalysed by nucleoside-triphosphatase: NTPCR (129499200).
* Thiamin triphosphate => Thiamin diphosphate. Thiamin triphosphate + H2O <=> Thiamin diphosphate + Orthophosphate (R00618, EC 3.6.1.28). Catalysed by thiamine-triphosphatase: THTPA (129499481).
* Thiamin diphosphate => Thiamin triphosphate. Thiamin diphosphate + ADP <=> Thiamin triphosphate + AMP (R11319, EC 2.7.4.3). Catalysed by adenylate kinase: AK7 (129496163), AK4 (129497278), AK1 (129508490), AK8 (129513404), AK2 (129513854), AK5 (129520058), 129522237.
* [Enzyme]-cysteine + L-Cysteine => [Enzyme]-S-sulfanylcysteine. [Enzyme]-cysteine + L-Cysteine <=> [Enzyme]-S-sulfanylcysteine + L-Alanine (R07460, EC 2.8.1.7). Catalysed by cysteine desulfurase: NFS1 (129496074).
